# Sulfur relay system - Gadus morhua (Atlantic cod)
KEGG pathway gmh04122
Organism: Gadus morhua (Atlantic cod) (Eukaryotes > Animals > Fishes > other Teleostei)
Projected from a reference pathway through KEGG orthologs, so not all of it need apply to this organism.
Class: Genetic Information Processing > Folding, sorting and degradation

Interactions and regulation (reference wiring, genes placed by orthology)
  Key: -> activation, -| inhibition, => induced expression, =| repressed expression, --- binding, -+- dissociation, ..> indirect effect, -/- lost interaction, ... state change.
  nfs1 -> mpst
  mpst -> mocs3
  ctu1 -> ctu2
  nfs1 -> mocs3
  urm1 -> mocs3
  115531884 [MOCS2B] --- mocs3; mocs2

Genes
  mpst (115538018): thiosulfate/3-mercaptopyruvate sulfurtransferase [K01011; EC 2.8.1.1, 2.8.1.2]
  115531884: molybdopterin synthase catalytic subunit [K03635; EC 2.8.1.12]
  nfs1 (115556777): cysteine desulfurase [K04487; EC 2.8.1.7]
  mocs3 (115543577): adenylyltransferase and sulfurtransferase [K11996; EC 2.7.7.80, 2.8.1.11]
  urm1 (115542576): ubiquitin related modifier 1 [K12161]
  ctu1 (115545930): cytoplasmic tRNA 2-thiolation protein 1 [K14168; EC 2.7.7.-]
  ctu2 (115560072): cytoplasmic tRNA 2-thiolation protein 2 [K14169]
  mocs2 (115531885): molybdopterin synthase sulfur carrier subunit [K21232]
